Pathway: Regulation of lipolysis in adipocytes - Nyctereutes procyonoides (raccoon dog)
KEGG pathway npo04923
Organism: Nyctereutes procyonoides (raccoon dog) (Eukaryotes > Animals > Mammals > Carnivora)
The steps and any description are KEGG's general ones. This genome's genes are matched to them by orthology.
Class: Organismal Systems > Endocrine system

Lipolysis in adipocytes, the hydrolysis of triacylglycerol (TAG) to release fatty acids (FAs) and glycerol for use by other organs as energy substrates, is a unique function of white adipose tissue. Lipolysis is under tight hormonal control. During fasting, catecholamines, by binding to Gs-coupled-adrenergic receptors (-AR), activate adenylate cyclase (AC) to increase cAMP and activate protein kinase A (PKA). PKA phosphorylates target protein such as hormone-sensitive lipase (HSL) and perilipin 1 (PLIN). PLIN phosphorylation is a key event in the sequential activation of TAG hydrolysis involving adipose triglyceride lipase (ATGL), HSL, and monoglyceride lipase (MGL). During the fed state, insulin, through activation of phosphodiesterase-3B (PDE-3B), inhibits catecholamine-induced lipolysis via the degradation of cAMP.

[Interactions and regulation (reference wiring, genes placed by orthology)]
Key: -> activation, -| inhibition, => induced expression, =| repressed expression, --- binding, -+- dissociation, ..> indirect effect, -/- lost interaction, ... state change.
Corticosterone => PNPLA2 (indirect effect)
PNPLA2 --- ABHD5
TSHB/CGA -> TSHR
TSHR -> GNAS/129497848 [GNAS]/129512833 [GNAS]
GNAS/129497848 [GNAS]/129512833 [GNAS] -> ADCY2 group (ADCY2, ADCY3, ADCY4, ADCY5, ADCY6, ADCY7, ADCY8, ADCY9, 129515724 [ADCY1], 129516202 [ADCY1])
ADCY2 group -> 3',5'-Cyclic AMP
3',5'-Cyclic AMP -> PRKACB/PRKACA
PRKACB/PRKACA -> PLIN1; LIPE (phosphorylation)
L-Adrenaline -> ADRB1/ADRB2/ADRB3
ADRB1/ADRB2/ADRB3 -> GNAS/129497848 [GNAS]/129512833 [GNAS]
L-Noradrenaline -> ADRB1/ADRB2/ADRB3
CIDEC --- PLIN1
FABP4 group (FABP4, 129505624 [FABP4], 129518275 [FABP4], 129518740 [FABP4]) --- Fatty acid
NPPA -> NPR1
NPR1 -> 3',5'-Cyclic GMP
3',5'-Cyclic GMP -> PRKG1/PRKG2
PRKG1/PRKG2 -> PLIN1; LIPE (phosphorylation)
INS -> INSR
INSR -> IRS1/IRS2/IRS4
INSR -> PLAAT3 (indirect effect)
INSR =| PNPLA2 (indirect effect)
PLAAT3 -> Arachidonate
IRS1/IRS2/IRS4 -> PIK3CD group (PIK3CD, PIK3CA, PIK3CB, PIK3R1, PIK3R3, PIK3R2)
PIK3CD group -> AKT3 group (AKT3, AKT1, AKT2, 129517633 [AKT], 129514778 [AKT]) (indirect effect)
AKT3 group -> PDE3B
Adenosine -> ADORA1
ADORA1 -> GNAI1/GNAI3/GNAI2
GNAI1/GNAI3/GNAI2 -| ADCY2 group
Prostaglandin E2 -> PTGER3
PTGER3 -> GNAI1/GNAI3/GNAI2
NPY -> NPY1R
NPY1R -> GNAI1/GNAI3/GNAI2

[Genes]
TSHB (129501188): thyrotropin subunit beta [K05251]
CGA (129513092): glycoprotein hormones alpha chain [K08522]
TSHR (129496374): thyrotropin receptor isoform X1 [K04249]
ADRB1 (129523256): LOW QUALITY PROTEIN: beta-1 adrenergic receptor [K04141]
ADRB2 (129509323): beta-2 adrenergic receptor [K04142]
ADRB3 (129516073): beta-3 adrenergic receptor [K04143]
GNAS (129497792): guanine nucleotide-binding protein G(s) subunit alpha isoforms XLas isoform X1 [K04632]
129497848: guanine nucleotide-binding protein G(s) subunit alpha [K04632]
129512833: guanine nucleotide-binding protein G(s) subunit alpha [K04632]
129515724: adenylate cyclase 1 [K08041; EC 4.6.1.1]
129516202: adenylate cyclase 1 [K08041; EC 4.6.1.1]
ADCY2 (129498939): adenylate cyclase type 2 [K08042; EC 4.6.1.1]
ADCY3 (129510932): adenylate cyclase type 3 [K08043; EC 4.6.1.1]
ADCY4 (129499511): adenylate cyclase type 4 isoform X1 [K08044; EC 4.6.1.1]
ADCY5 (129503910): adenylate cyclase type 5 [K08045; EC 4.6.1.1]
ADCY6 (129517234): adenylate cyclase type 6 isoform X1 [K08046; EC 4.6.1.1]
ADCY7 (129513386): adenylate cyclase type 7 isoform X1 [K08047; EC 4.6.1.1]
ADCY8 (129502672): adenylate cyclase type 8 [K08048; EC 4.6.1.1]
ADCY9 (129519450): adenylate cyclase type 9 [K08049; EC 4.6.1.1]
PRKACB (129519960): cAMP-dependent protein kinase catalytic subunit beta isoform X1 [K04345; EC 2.7.11.11]
PRKACA (129521768): cAMP-dependent protein kinase catalytic subunit alpha isoform X1 [K04345; EC 2.7.11.11]
NPPA (129513571): LOW QUALITY PROTEIN: natriuretic peptides A [K12334]
NPR1 (129508932): atrial natriuretic peptide receptor 1 isoform X1 [K12323; EC 4.6.1.2]
PRKG1 (129507909): cGMP-dependent protein kinase 1 isoform X1 [K07376; EC 2.7.11.12]
PRKG2 (129501897): cGMP-dependent protein kinase 2 isoform X1 [K19477; EC 2.7.11.12]
PLIN1 (129510600): perilipin-1 isoform X1 [K08768]
CIDEC (129521292): cell death activator CIDE-3 isoform X1 [K25878]
LIPE (129500999): hormone-sensitive lipase isoform X1 [K07188; EC 3.1.1.79]
PNPLA2 (129502930): patatin-like phospholipase domain-containing protein 2 [K16816; EC 3.1.1.3]
ABHD5 (129507009): 1-acylglycerol-3-phosphate O-acyltransferase ABHD5 isoform X1 [K13699; EC 2.3.1.51]
MGLL (129522532): monoglyceride lipase isoform X1 [K01054; EC 3.1.1.23]
FABP4 (129505271): fatty acid-binding protein, adipocyte [K08753]
129505624: fatty acid-binding protein, adipocyte-like [K08753]
129518275: fatty acid-binding protein, adipocyte-like [K08753]
129518740: fatty acid-binding protein, adipocyte-like [K08753]
AQP7 (129494698): aquaporin-7 isoform X1 [K08771]
INS (129503213): insulin [K04526]
INSR (129521674): insulin receptor isoform X1 [K04527; EC 2.7.10.1]
IRS1 (129523419): insulin receptor substrate 1 [K16172]
IRS2 (129516510): insulin receptor substrate 2 isoform X1 [K07187]
IRS4 (129518021): insulin receptor substrate 4 [K17446]
PIK3CD (129496789): phosphatidylinositol 4,5-bisphosphate 3-kinase catalytic subunit delta isoform isoform X1 [K00922; EC 2.7.1.153]
PIK3CA (129498637): phosphatidylinositol 4,5-bisphosphate 3-kinase catalytic subunit alpha isoform [K00922; EC 2.7.1.153]
PIK3CB (129507069): phosphatidylinositol 4,5-bisphosphate 3-kinase catalytic subunit beta isoform [K00922; EC 2.7.1.153]
PIK3R1 (129513452): phosphatidylinositol 3-kinase regulatory subunit alpha isoform X1 [K02649]
PIK3R3 (129520803): phosphatidylinositol 3-kinase regulatory subunit gamma isoform X1 [K02649]
PIK3R2 (129522073): phosphatidylinositol 3-kinase regulatory subunit beta [K02649]
AKT3 (129508823): RAC-gamma serine/threonine-protein kinase [K04456; EC 2.7.11.1]
AKT1 (129495892): RAC-alpha serine/threonine-protein kinase [K04456; EC 2.7.11.1]
AKT2 (129499851): RAC-beta serine/threonine-protein kinase isoform X1 [K04456; EC 2.7.11.1]
129517633: RAC serine/threonine-protein kinase [K04456; EC 2.7.11.1]
129514778: RAC serine/threonine-protein kinase [K04456; EC 2.7.11.1]
PDE3B (129505013): cGMP-inhibited 3',5'-cyclic phosphodiesterase 3B [K13296; EC 3.1.4.17]
PLAAT3 (129503025): phospholipase A and acyltransferase 3 isoform X1 [K16817; EC 3.1.1.32, 3.1.1.4]
PTGS1 (129513594): prostaglandin G/H synthase 1 isoform X1 [K00509; EC 1.14.99.1]
PTGS2 (129505764): prostaglandin G/H synthase 2 isoform X1 [K11987; EC 1.14.99.1]
ADORA1 (129505743): adenosine receptor A1 isoform X1 [K04265]
PTGER3 (129519281): prostaglandin E2 receptor EP3 subtype isoform X1 [K04260]
NPY (129502916): pro-neuropeptide Y [K05232]
NPY1R (129516746): neuropeptide Y receptor type 1 [K04204]
GNAI1 (129494269): guanine nucleotide-binding protein G(i) subunit alpha-1 [K04630]
GNAI3 (129519569): guanine nucleotide-binding protein G(i) subunit alpha-3 [K04630]
GNAI2 (129522106): guanine nucleotide-binding protein G(i) subunit alpha-2 [K04630]

[Compounds on the reference map, across all species]
AMP; Glycerol; Fatty acid; Diacylglycerol; Adenosine; Arachidonate; Triacylglycerol; L-Noradrenaline; 3',5'-Cyclic AMP; Prostaglandin E2; L-Adrenaline; 3',5'-Cyclic GMP; 1-Acylglycerol; Corticosterone

[Related pathways]
Glycerolipid metabolism; Arachidonic acid metabolism; cGMP-PKG signaling pathway; cAMP signaling pathway; Insulin signaling pathway
